Fructose and mannose metabolism in Haemonchus contortus
Subsystem of Haecon_GEMv03_fromWorm (haecon-GEM), a genome-scale metabolic model of Haemonchus contortus. It holds 22 reactions and 19 genes.

reaction | equation | compartment | EC | gene rule | PMID
ATP:D-glyceraldehyde 3-phosphotransferase | ATP + glyceraldehyde → ADP + D-glyceraldehyde 3-phosphate + H+ | cytosol | 2.7.1.28 | - | 12125098
D-Glucitol:NAD+ 2-oxidoreductase | D-glucitol + NAD+ ⇌ fructose + H+ + NADH | cytosol | 1.1.1.14 | V3C99_016930 or V3C99_016950 | -
MAR04318 | ATP + fructose → ADP + fructose-3-phosphate + H+ | cytosol | 2.7.1.- | V3C99_007477 or V3C99_008847 | -
ATP:D-fructose 6-phosphotransferase | ATP + fructose → ADP + fructose-6-phosphate + H+ | cytosol | 2.7.1.1 | V3C99_005245 | 16906315, 7061426, 7150652, 8717435
MAR04297 | ATP + fructose-6-phosphate → ADP + fructose-2,6-bisphosphate + H+ | cytosol | 2.7.1.105 | V3C99_007244 or V3C99_016688 | 7506254, 7688733
beta-D-fructose-2,6-bisphosphate 2-phosphohydrolase | fructose-2,6-bisphosphate + H2O → fructose-6-phosphate + Pi | cytosol | 3.1.3.46, 3.1.3.11 | V3C99_007244 or V3C99_016688 | 11245921, 12379646, 15170386, 15581487, 16316985, 2837207
D-mannose-6-phosphate aldose-ketose-isomerase | fructose-6-phosphate ⇌ mannose-6-phosphate | cytosol | 5.3.1.8 | V3C99_015637 | 10571009, 12231825, 15033941, 2085314, 7702210, 8381960
D-mannose 6-phosphate 1,6-phosphomutase | mannose-6-phosphate → mannose-1-phosphate | cytosol | 5.4.2.8 | V3C99_006958 or V3C99_013928 | 10593562, 12889654, 15361947
MAR04320 | ATP + mannose-1-phosphate → ADP + D-mannose-1,6-bisphosphate + H+ | cytosol | 2.7.1.- | V3C99_007477 or V3C99_008847 | 10085245
GDP:D-mannose-1-phosphate guanylyltransferase | GDP + H+ + mannose-1-phosphate → GDP-mannose + Pi | cytosol | 2.7.7.22, 2.7.7.13 | V3C99_009369 | 13876695
GDP-alpha-D-mannose 4,6-hydro-lyase (GDP-4-dehydro-alpha-D-rhamnose-forming) | GDP-mannose → GDP-4-dehydro-6-deoxy-D-mannose + H2O | cytosol | 4.2.1.47 | V3C99_007019 | 9893952
GDP-L-fucose:NADP+ 4-oxidoreductase (3,5-epimerizing) | GDP-4-dehydro-6-deoxy-D-mannose + H+ + NADH → GDP-L-fucose + NAD+ | cytosol | 1.1.1.271 | V3C99_002367 | 10410995, 2428310, 9603974
GDP-L-fucose:NADP+ 4-oxidoreductase (3,5-epimerizing) | GDP-4-dehydro-6-deoxy-D-mannose + H+ + NADPH → GDP-L-fucose + NADP+ | cytosol | 1.1.1.271 | V3C99_002367 | -
GTP:alpha-D-mannose-1-phosphate guanylyltransferase | GTP + H+ + mannose-1-phosphate → GDP-mannose + PPi | cytosol | 2.7.7.13 | V3C99_009369 | 10025667, 8549746, 9451026
D-Glucitol:NADP+ 1-oxidoreductase | D-glucitol + NADP+ ⇌ glucose + H+ + NADPH | cytosol | 1.1.1.21 | V3C99_000626 | -
Aldehyde Reductase | D-glucitol + NAD+ ⇌ glucose + H+ + NADH | cytosol | 1.1.1.21 | - | 9537432
MAR04317 | ATP + D-glucitol → ADP + H+ + sorbitol-3-phosphate | cytosol | 2.7.1.- | V3C99_007477 or V3C99_008847 | 2211634
D-fructose 1-phosphate D-glyceraldehyde-3-phosphate-lyase | DHAP + glyceraldehyde → fructose-1-phosphate | cytosol | 4.1.2.13 | V3C99_002102 or V3C99_002103 | 5114731, 5655259, 6054986
ATP:6-deoxy-L-galactose 1-phosphotransferase | 6-deoxy-L-galactose + ATP ⇌ ADP + H+ + L-fucose-1-phosphate | cytosol | 2.7.1.52 | V3C99_012893 | 12056818, 12413479
GTP:beta-L-fucose-1-phosphate guanylyltransferase | GTP + H+ + L-fucose-1-phosphate → GDP-L-fucose + PPi | cytosol | 2.7.7.30 | V3C99_000132 or V3C99_001700 | 5646162, 6251080
L-fucose aldose-ketose-isomerase | 6-deoxy-L-galactose → L-fuculose | cytosol | 5.3.1.25 | - | 457669, 5050937
ATP:D-mannose 6-phosphotransferase | ATP + mannose → ADP + H+ + mannose-6-phosphate | cytosol | 2.7.1.1 | V3C99_005245 | 16906315, 7061426, 7150652, 8717435